L-kynurenine degradation in Drepanopeziza brunnea f. sp. 'multigermtubi' MB_m1

Class: Amino-acid degradation. Proteins placed by automatic annotation (unreviewed entries).

Sub-pathway: L-alanine and anthranilate from L-kynurenine
Step 1 of 1: kynureninase (EC 3.7.1.3). Genes: BNA5 (MBM_07110, K1XQL8)
  L-kynurenine + H2O = anthranilate + L-alanine + H(+) [RHEA:16813]
  3-hydroxy-L-kynurenine + H2O = 3-hydroxyanthranilate + L-alanine + H(+) [RHEA:25143]
Step 1 of 1: kynureninase (EC 3.7.1.3). Genes: BNA5 (MBM_04792, K1WI04)
  3-hydroxy-L-kynurenine + H2O = 3-hydroxyanthranilate + L-alanine + H(+) [RHEA:25143]
  L-kynurenine + H2O = anthranilate + L-alanine + H(+) [RHEA:16813]
